AGORA2 Desulfovibrio desulfuricans subsp desulfuricans str G20: Sulfur metabolism
Organism: Desulfovibrio desulfuricans subsp desulfuricans str G20
4 reactions and 8 genes.

1. AMP,sulfite:(FAD) oxidoreductase (AMPSO3OX), EC 1.8.99.2
   AMP + Flavin adenine dinucleotide oxidized + 2 proton + Sulfite <=> 5-adenylyl sulfate(2-) + Flavin adenine dinucleotide reduced  (cytosol)
   Genes: DDE_RS05025 and DDE_RS05020

2. Sulfate adenyltransferase (SADT2), EC 2.7.7.4
   ATP + GTP + Water + sulfate => 5-adenylyl sulfate(2-) + GDP + hydrogenphosphate + Diphosphate  (cytosol)
   Genes: DDE_RS08150 and unknown gene

3. Sulfite reductase (SO3R), EC 1.8.99.1
   5 proton + 3 Nicotinamide adenine dinucleotide - reduced + Sulfite => 3 Water + Hydrogen sulfide + 3 Nicotinamide adenine dinucleotide  (cytosol)

4. Thioredoxin reductase (EC 1.8.1.9) (TRDRr)
   proton + Nicotinamide adenine dinucleotide phosphate - reduced + Oxidized thioredoxin <=> Nicotinamide adenine dinucleotide phosphate + Reduced thioredoxin  (cytosol)
   Genes: DDE_RS09500 or DDE_RS05445 or DDE_RS02075 or DDE_RS00880 or DDE_RS09900